# Pentose and glucuronate interconversions - Yimella sp. cx-51
KEGG pathway yim00040
Organism: Yimella sp. cx-51 (Prokaryotes > Bacteria > Actinomycetota > Yimella)
The steps and any description are KEGG's general ones. This genome's genes are matched to them by orthology.
Class: Metabolism > Carbohydrate metabolism

Reactions
- UDP-glucose <=> UDP-glucuronate. UDP-glucose + H2O + 2 NAD+ <=> UDP-glucuronate + 2 NADH + 2 H+ (R00286, EC 1.1.1.22). Catalysed by UDPglucose 6-dehydrogenase: J5M86_04165.
- D-Xylulose <=> D-Xylulose 5-phosphate. ATP + D-Xylulose <=> ADP + D-Xylulose 5-phosphate (R01639, EC 2.7.1.17). Catalysed by xylulokinase: xylB (J5M86_01485).
- D-Glucose 1-phosphate => UDP-glucose. UTP + D-Glucose 1-phosphate <=> Diphosphate + UDP-glucose (R00289, EC 2.7.7.9). Catalysed by UTP--glucose-1-phosphate uridylyltransferase: galU (J5M86_03015).
- D-Xylose <=> D-Xylulose (R01432, EC 5.3.1.5). Catalysed by xylose isomerase: J5M86_01480.
- D-Ribulose 5-phosphate <=> D-Xylulose 5-phosphate (R01529, EC 5.1.3.1). Catalysed by ribulose-phosphate 3-epimerase: rpe (J5M86_06645).
